Heme O biosynthesis in Spiribacter aquaticus

Class: Porphyrin-containing compound metabolism. Proteins placed by automatic annotation (unreviewed entries).

Sub-pathway: heme O from protoheme
Step 1 of 1: heme o synthase (EC 2.5.1.141). Genes: cyoE (FPL11_02600, A0A557RN43)
  heme b + (2E,6E)-farnesyl diphosphate + H2O = Fe(II)-heme o + diphosphate [RHEA:28070]
